Organism: Ostreococcus lucimarinus
Source: MapMan bin assignment (Mercator4 X4, Ensembl Plants 39)

Component (1):
- OSTLU_16047 (hypothetical protein)

CDC5/MAC1 component (1):
- OSTLU_31513 (hypothetical protein)

PRL1/MAC2 component (1):
OSTLU_50173

MAC3 component (1):
- OSTLU_30495 (predicted protein)

MapMan bin: RNA processing > RNA splicing > spliceosome-associated non-snRNP MOS4-associated complex (MAC) > core components
Identifier: 16.4.5.1
Parent bin: RNA processing > RNA splicing > spliceosome-associated non-snRNP MOS4-associated complex (MAC)
Child terms with annotated genes: RNA processing > RNA splicing > spliceosome-associated non-snRNP MOS4-associated complex (MAC) > core components > MOS4 component (1); RNA processing > RNA splicing > spliceosome-associated non-snRNP MOS4-associated complex (MAC) > core components > CDC5/MAC1 component (1); RNA processing > RNA splicing > spliceosome-associated non-snRNP MOS4-associated complex (MAC) > core components > PRL1/MAC2 component (1); RNA processing > RNA splicing > spliceosome-associated non-snRNP MOS4-associated complex (MAC) > core components > MAC3 component (1)
